Organism: Lonepinella koalarum. Proteins placed by automatic annotation (unreviewed entries).

Member: N-acetylmuramic acid 6-phosphate etherase (EC 4.2.1.126). Genes: murQ (EV692_0084, A0A4V2PUP0)
  N-acetyl-D-muramate 6-phosphate + H2O = N-acetyl-D-glucosamine 6-phosphate + (R)-lactate [RHEA:26410]

Pathway: N-acetylmuramate degradation (amino-sugar metabolism) in Lonepinella koalarum.
